# Fructose and mannose metabolism - Trichomycterus rosablanca
KEGG pathway trn00051
Organism: Trichomycterus rosablanca (Eukaryotes > Animals > Fishes > Siluriformes)
The steps and any description are KEGG's general ones. This genome's genes are matched to them by orthology.
Class: Metabolism > Carbohydrate metabolism

GDP-Man biosynthesis, Man => GDP-Man (module M01015, complete in this genome)
1. D-Mannose => D-Mannose 6-phosphate. ATP + D-Mannose <=> ADP + D-Mannose 6-phosphate (R01326, EC 2.7.1.1). Catalysed by hexokinase: 134307771, hkdc1 (134315254), hk2 (134335670).
2. D-Mannose 6-phosphate <=> D-Mannose 1-phosphate (R01818, EC 5.4.2.8). Catalysed by phosphomannomutase: pmm2 (134328648), pmm1 (134334058).
3. D-Mannose 1-phosphate => GDP-mannose. GTP + D-Mannose 1-phosphate <=> Diphosphate + GDP-mannose (R00885, EC 2.7.7.13). Catalysed by mannose-1-phosphate guanylyltransferase: gmppb (134301607), gmppab (134316466), gmppaa (134323934).

Further reactions
- D-Fructose 6-phosphate <=> D-Mannose 6-phosphate. D-Mannose 6-phosphate <=> D-Fructose 6-phosphate (R00772, EC 5.3.1.8). Catalysed by mannose-6-phosphate isomerase: mpi (134321488).
- GDP-mannose => GDP-4-dehydro-6-deoxy-D-mannose. GDP-mannose <=> GDP-4-dehydro-6-deoxy-D-mannose + H2O (R00888, EC 4.2.1.47). Catalysed by GDPmannose 4,6-dehydratase: gmds (134320117).
- D-Fructose => D-Fructose 6-phosphate. ATP + D-Fructose <=> ADP + D-Fructose 6-phosphate (R00760, EC 2.7.1.1). Catalysed by hexokinase: 134307771, hkdc1, hk2.
- D-Fructose 6-phosphate => D-Fructose 1,6-bisphosphate. ATP + D-Fructose 6-phosphate <=> ADP + D-Fructose 1,6-bisphosphate (R00756, EC 2.7.1.11). Catalysed by 6-phosphofructokinase 1: pfkpa (134309810), pfkmb (134317193), pfkla (134324615), pfklb (134331954), pfkma (134333952).
- D-Fructose 1,6-bisphosphate => D-Fructose 6-phosphate. D-Fructose 1,6-bisphosphate + H2O <=> D-Fructose 6-phosphate + Orthophosphate (R00762, EC 3.1.3.11). Catalysed by fructose-1,6-bisphosphatase I: fbp2 (134335122), fbp1a (134335130).
- D-Fructose 1,6-bisphosphate <=> D-Glyceraldehyde 3-phosphate. D-Fructose 1,6-bisphosphate <=> Glycerone phosphate + D-Glyceraldehyde 3-phosphate (R01068, EC 4.1.2.13). Catalysed by fructose-bisphosphate aldolase, class I: aldob (134319622), aldoab (134321191), aldocb (134330072), aldoca (134334131).
- D-Glyceraldehyde 3-phosphate <=> Glycerone phosphate (R01015, EC 5.3.1.1). Catalysed by triosephosphate isomerase (TIM): tpi1b (134310940).
- beta-D-Fructose 2,6-bisphosphate => D-Fructose 6-phosphate. beta-D-Fructose 2,6-bisphosphate + H2O <=> D-Fructose 6-phosphate + Orthophosphate (R00763, EC 3.1.3.46). Catalysed by 6-phosphofructo-2-kinase / fructose-2,6-biphosphatase 3: pfkfb3 (134316310); fructose-2,6-bisphosphatase: tigara (134319105), tigarb (134323398); 6-phosphofructo-2-kinase / fructose-2,6-biphosphatase 1: 134333997, pfkfb1 (134334005); 6-phosphofructo-2-kinase / fructose-2,6-biphosphatase 2: pfkfb2b (134301485), pfkfb2a (134333117); 6-phosphofructo-2-kinase / fructose-2,6-biphosphatase 4: pfkfb4a (134301533), pfkfb4b (134317189).
- D-Fructose => D-Fructose 1-phosphate. ATP + D-Fructose <=> ADP + D-Fructose 1-phosphate (R00866, EC 2.7.1.3). Catalysed by ketohexokinase: khk (134325553).
- D-Fructose 1-phosphate <=> Glycerone phosphate + D-Glyceraldehyde (R02568, EC 4.1.2.13). Catalysed by fructose-bisphosphate aldolase, class I: aldob, aldoab, aldocb, aldoca.
- D-Glyceraldehyde => D-Glyceraldehyde 3-phosphate. ATP + D-Glyceraldehyde <=> ADP + D-Glyceraldehyde 3-phosphate (R01059, EC 2.7.1.28). Catalysed by triose/dihydroxyacetone kinase / FAD-AMP lyase (cyclizing): tkfc (134311601).
- beta-D-Fructose 2,6-bisphosphate => beta-D-Fructose 6-phosphate. beta-D-Fructose 2,6-bisphosphate + H2O <=> beta-D-Fructose 6-phosphate + Orthophosphate (R02731, EC 3.1.3.46). Catalysed by 6-phosphofructo-2-kinase / fructose-2,6-biphosphatase 3: pfkfb3; fructose-2,6-bisphosphatase: tigara, tigarb.
- D-Sorbitol <=> D-Fructose. D-Sorbitol + NAD+ <=> D-Fructose + NADH + H+ (R00875, EC 1.1.1.14). Catalysed by L-iditol 2-dehydrogenase: sord (134304175).
- D-Sorbitol <=> alpha-D-Glucose. D-Sorbitol + NADP+ <=> alpha-D-Glucose + NADPH + H+ (R01787, EC 1.1.1.21). Catalysed by aldehyde reductase: akr1b1.2 (134314932).
- alpha-D-Glucose <=> D-Fructose (R00878, EC 5.3.1.5). Catalysed by xylose isomerase: rnf144b (134301102).
- L-Fucose => L-Fucose 1-phosphate. ATP + L-Fucose <=> ADP + L-Fucose 1-phosphate (R03161, EC 2.7.1.52). Catalysed by fucokinase: 134312103.
- L-Fucose 1-phosphate <=> GDP-L-fucose. GTP + L-Fucose 1-phosphate <=> Diphosphate + GDP-L-fucose (R01951, EC 2.7.7.30). Catalysed by fucose-1-phosphate guanylyltransferase: fpgt (134318614).
- L-Fucose => L-Fucono-1,5-lactone. L-Fucose + NAD+ <=> L-Fucono-1,5-lactone + NADH + H+ (R08926, EC 1.1.1.122). Catalysed by D-threo-aldose 1-dehydrogenase: hsd17b14 (134300259).
- L-Fuconate => 2-Dehydro-3-deoxy-L-fuconate. L-Fuconate <=> 2-Dehydro-3-deoxy-L-fuconate + H2O (R03688, EC 4.2.1.68). Catalysed by L-fuconate dehydratase: enosf1 (134312235).
- alpha-L-Fucopyranose <=> beta-L-Fucopyranose (R10764, EC 5.1.3.29). Catalysed by L-fucose mutarotase: fuom (134314858).

Modules complete in this genome
- GDP-Man biosynthesis, Man => GDP-Man (M01015)
- GDP-Man biosynthesis, Fru-6P => GDP-Man (M01000)
